Organism: Ovis aries

Ligands in cell-cell communication lists:
- [this receptor]: listed by ConnectomeDB2025; inferred from the human pair; PMID 20679223, 25171406, 27068704

Receptor: ENSOARG00020030876